# Protein export - Pseudomonas cavernae
KEGG pathway pcav03060
Organism: Pseudomonas cavernae (Prokaryotes > Bacteria > other Gammaproteobacteria > Pseudomonas)
Derived from the reference map by orthology, which does not show that the pathway is active here.
Only part of this genome's gene assignments is listed here.
Class: Genetic Information Processing > Folding, sorting and degradation

[Genes]
- ffs (D3880_09620): signal recognition particle 4.5S RNA [K01983]
- secA (D3880_18260): preprotein translocase subunit SecA [K03070; EC 7.4.2.8]
- secB (D3880_20780): preprotein translocase subunit SecB [K03071]
- secD (D3880_05905): preprotein translocase subunit SecD [K03072]
- secE (D3880_02740): preprotein translocase subunit SecE [K03073]
- secF (D3880_05910): preprotein translocase subunit SecF [K03074]
- secG (D3880_04250): preprotein translocase subunit SecG [K03075]
- secY (D3880_02905): preprotein translocase subunit SecY [K03076]
- lepB (D3880_16805): signal peptidase I [K03100; EC 3.4.21.89]
- D3880_19065: lipoprotein signal peptidase [K03101; EC 3.4.23.36]
- D3880_06145: signal recognition particle protein [K03106; EC 3.6.5.4]
- ftsY (D3880_01345): fused signal recognition particle receptor [K03110]
- tatB (D3880_20635): sec-independent protein translocase protein TatB [K03117]
- tatC (D3880_20640): sec-independent protein translocase protein TatC [K03118]
- yajC (D3880_05900): preprotein translocase subunit YajC [K03210]
- yidC (D3880_22560): YidC/Oxa1 family membrane protein insertase [K03217]
